Redox homeostasis > thiol-based redox regulation > thioredoxin activities > nucleoredoxin
Magnolia biondii, MapMan bin assignment (PLAZA 5.0)

Identifier: 10.4.3.8
Parent bin: Redox homeostasis > thiol-based redox regulation > thioredoxin activities

Genes assigned to this bin (6):
MBI09_g15818_MAGBIO MBI11_g13785_MAGBIO MBI11_g32267_MAGBIO MBI18_g32827_MAGBIO MBI19_g05288_MAGBIO MBI19_g05289_MAGBIO
